MapMan bin: Cell wall organisation > hemicellulose > arabinogalactan
Species: Brassica napus
Database: MapMan bin assignment (PLAZA 5.0)
Identifier: 21.2.5
Parent bin: Cell wall organisation > hemicellulose
Child terms with annotated genes: Cell wall organisation > hemicellulose > arabinogalactan > biosynthesis (40); Cell wall organisation > hemicellulose > arabinogalactan > modification (6)

Cell wall organisation > hemicellulose > arabinogalactan > biosynthesis (40):
A02p02850, A03p39070, A03p56970, A04p12720, A04p20200, A05p08380, A05p13200, A05p18450, A05p24310, A05p34480, A06p05300, A06p08280, A07p14840, A07p20180, A07p37050, A07p43100, A08p20660, A08p28670, A09p33460, A09p42760, C02p07470, C03p47340, C04p10370, C04p17210, C04p46480,
C04p55910, C05p06380, C05p09830, C05p21020, C05p32390, C05p38030, C05p52220, C06p14650, C06p18850, C06p44610, C06p51750, C07p21790, C07p55100, C08p10030, C08p21270

Cell wall organisation > hemicellulose > arabinogalactan > modification (6):
- A09p43030
- C01p30420
- A06p32870
- C03p59600
- C08p24910
- A01p24400
